One subsystem of EMBL GEMs Mycobacterium malmesburyense WCM 7299, a genome-scale metabolic model of Mycobacterium malmesburyense WCM 7299: 6 reactions and 9 genes.
The model file names no subsystems; reactions are grouped by the subsystem or pathway that their identifiers have in BiGG, VMH, KEGG or MetaCyc, so a group may be only a fragment of its pathway.

1. Fatty acid  CoA ligase  hexadecanoate, EC 6.2.1.3
   ATP + CoA + Hexadecanoate (n-C16:0) -> AMP + Palmitoyl-CoA (n-C16:0CoA) + Diphosphate  (cytosol)
   Genes: WP_090338680.1 or WP_090339498.1 or WP_090339959.1 or WP_090340683.1 or WP_090342549.1 or WP_090343488.1 or WP_090343810.1 or WP_090346366.1

2. Fatty acid  CoA ligase  hexadecenoate
   ATP + CoA + Hexadecenoate (n-C16:1) -> AMP + Hexadecenoyl-CoA (n-C16:1CoA) + Diphosphate  (cytosol)
   Genes: WP_090339498.1 or WP_090339959.1 or WP_090340683.1 or WP_090342549.1 or WP_090343810.1

3. Fatty acid  CoA ligase  octadecanoate, EC 6.2.1.3
   ATP + CoA + Octadecanoate (n-C18:0) -> AMP + Diphosphate + Stearoyl-CoA (n-C18:0CoA)  (cytosol)
   Genes: WP_090342549.1

4. Fatty acid  CoA ligase  octadecenoate
   ATP + CoA + Octadecenoate (n-C18:1) -> AMP + Octadecenoyl-CoA (n-C18:1CoA) + Diphosphate  (cytosol)
   Genes: WP_090339498.1 or WP_090339959.1 or WP_090340683.1 or WP_090341868.1 or WP_090342549.1 or WP_090343810.1

5. Fatty-acid--CoA ligase
   ATP + CoA + Arachidic acid -> AMP + Diphosphate + Arachidyl coenzyme A  (cytosol)
   Genes: WP_090342549.1

6. Fatty-acid--CoA ligase (octanoate), EC 6.2.1.3
   ATP + CoA + Octanoate (n-C8:0) -> AMP + Octanoyl-CoA (n-C8:0CoA) + Diphosphate  (cytosol)
   Genes: WP_090342549.1

Subsystem: Fatty acid activation